XMP biosynthesis via de novo pathway in Salinibacter ruber DSM 13855

Class: Purine metabolism. Proteins placed by automatic annotation (unreviewed entries).

Sub-pathway: XMP from IMP
Step 1 of 1: IMP dehydrogenase (EC 1.1.1.205). Genes: guaB (SRU_1496, Q2S2G2)
  IMP + NAD(+) + H2O = XMP + NADH + H(+) [RHEA:11708]
